Organism: Aeromicrobium flavum. Proteins placed by automatic annotation (unreviewed entries).

Sub-pathway: AMP from IMP
Step 1 of 2: adenylosuccinate synthase (EC 6.3.4.4). Genes: purA (AFL01nite_11320, A0A512HTQ4)
  IMP + L-aspartate + GTP = N(6)-(1,2-dicarboxyethyl)-AMP + GDP + phosphate + 2 H(+) [RHEA:15753]
Step 2 of 2: adenylosuccinate lyase (EC 4.3.2.2). Genes: AFL01nite_11250 (A0A512HTL1)
  N(6)-(1,2-dicarboxyethyl)-AMP = fumarate + AMP [RHEA:16853]
  (2S)-2-[5-amino-1-(5-phospho-beta-D-ribosyl)imidazole-4-carboxamido]succinate = 5-amino-1-(5-phospho-beta-D-ribosyl)imidazole-4-carboxamide + fumarate [RHEA:23920]

Pathway: AMP biosynthesis via de novo pathway (purine metabolism) in Aeromicrobium flavum.
